MapMan bin: Protein biosynthesis > translation termination > ribosome recycling factor (RLI/ABCE)
Species: Brassica rapa
Database: MapMan bin assignment (PLAZA 5.0)
Identifier: 17.6.1
Parent bin: Protein biosynthesis > translation termination

Genes assigned to this bin (5):
- BraA01t01066Z
- BraA01t04037Z
- BraA03t12983Z
- BraA03t14266Z
- BraA08t33420Z
